DTMP biosynthesis via salvage pathway in Photorhabdus khanii NC19

Class: Pyrimidine metabolism. Proteins placed by automatic annotation (unreviewed entries).

Sub-pathway: dTMP from thymine
Step 1 of 2: thymidine phosphorylase (EC 2.4.2.4); pyrimidine-nucleoside phosphorylase (EC 2.4.2.2). Genes: deoA (PTE_01139, W3V9M9)
  thymidine + phosphate = 2-deoxy-alpha-D-ribose 1-phosphate + thymine [RHEA:16037]
